Pyruvate metabolism in Clostridium argentinense 89G
Subsystem of EMBL GEMs Clostridium argentinense 89G, a genome-scale metabolic model of Clostridium argentinense 89G. It holds 8 reactions and 18 genes.
The model file names no subsystems; reactions are grouped by the subsystem or pathway that their identifiers have in BiGG, VMH, KEGG or MetaCyc, so a group may be only a fragment of its pathway.

1. Acetate kinase, EC 2.7.2.15
   Acetate + ATP <=> Acetyl phosphate + ADP  (cytosol)
   Genes: WP_039631816.1

2. Phosphotransacetylase, EC 2.3.1.8
   Acetyl-CoA + Phosphate <=> Acetyl phosphate + CoA  (cytosol)
   Genes: WP_039631814.1 or WP_039635970.1

3. Alcohol dehydrogenase (ethanol), EC 1.1.1.71
   Ethanol + NAD+ <=> Acetaldehyde + H+ + NADH  (cytosol)
   Genes: WP_039632227.1 or WP_039636288.1

4. Acetaldehyde dehydrogenase (acetylating), EC 1.2.1.10
   Acetaldehyde + CoA + NAD+ <=> Acetyl-CoA + H+ + NADH  (cytosol)
   Genes: WP_039633165.1 or WP_039636288.1 or (WP_039630274.1 and WP_039636789.1)

5. D-lactate dehydrogenase, EC 1.1.1.28
   D-Lactate + NAD+ <=> H+ + NADH + Pyruvate  (cytosol)
   Genes: WP_039635344.1

6. Pyruvate formate lyase, EC 2.3.1.54
   CoA + Pyruvate => Acetyl-CoA + Formate  (cytosol)
   Genes: WP_039631573.1 or (WP_039631570.1 and WP_039631573.1) or (WP_039633146.1 and WP_039633148.1) or (WP_039636556.1 and WP_039637159.1)

7. Sodium transport out via ABC system, EC 3.6.3.15, 3.6.3.7
   ATP [cytosol] + H2O [cytosol] + Sodium [cytosol] => ADP [cytosol] + H+ [cytosol] + Phosphate [cytosol] + Sodium [extracellular space]
   Genes: WP_039630018.1 and WP_039630021.1

8. Oxaloacetate decarboxylase, EC 4.1.1.3
   H+ + Oxaloacetate => CO2 + Pyruvate  (cytosol)
   Genes: WP_039629801.1

Genes: WP_039633165.1, WP_039636288.1, WP_039630274.1, WP_039636789.1, WP_039631816.1, WP_039632227.1, WP_039635344.1, WP_039630018.1, WP_039630021.1, WP_039629801.1, WP_039631573.1, WP_039631570.1, WP_039633146.1, WP_039633148.1, WP_039636556.1, WP_039637159.1, WP_039631814.1, WP_039635970.1